A KEGG organism pathway
Organism: Aspergillus chevalieri (Eukaryotes > Fungi > Ascomycetes > Eurotiomycetes)
Projected from a reference pathway through KEGG orthologs, so not all of it need apply to this organism.
Only part of this genome's gene assignments is listed here.

[Genes]
  RVB1 (ACHE_10806A): RuvB ATP-dependent DNA helicase pontin [K04499; EC 5.6.2.4]
  ACHE_30743A: uncharacterized protein [K05610; EC 3.4.19.12]
  ACHE_70543A: uncharacterized protein [K05610; EC 3.4.19.12]
  RPD3 (ACHE_20728S): histone deacetylase [K06067; EC 3.5.1.98]
  HAT2 (ACHE_50728A): histone-binding protein RBBP4 [K10752]
  HTZ1 (ACHE_51084S): histone H2A.Z [K11251]
  HTA1 (ACHE_70557A): histone H2A [K11251]
  ESA1 (ACHE_80330S): histone acetyltransferase [K11304; EC 2.3.1.48]
  EPL1 (ACHE_50192A): enhancer of polycomb-like protein [K11322]
  SWC4 (ACHE_20640A): DNA methyltransferase 1-associated protein 1 [K11324]
  RVB2 (ACHE_11825A): RuvB-like protein 2 [K11338; EC 5.6.2.3]
  EAF3 (ACHE_10800S): mortality factor 4-like protein 1 [K11339]
  YAF9 (ACHE_10702S): YEATS domain-containing protein 4 [K11341]
  ARP4 (ACHE_80248A): actin-related protein 4 [K11400]
  SNF5 (ACHE_60301A): SWI/SNF-related matrix-associated actin-dependent regulator of chromatin subfamily B member 1 [K11648]
  SNF12 (ACHE_11073A): SWI/SNF-related matrix-associated actin-dependent regulator of chromatin subfamily D [K11650]
  ISW2 (ACHE_10398A): SWI/SNF-related matrix-associated actin-dependent regulator of chromatin subfamily A member 5 [K11654; EC 5.6.2.-]
  SWR1 (ACHE_70583A): helicase SRCAP/SWR1 [K11661; EC 5.6.2.-]
  ARP6 (ACHE_31066S): actin-related protein 6 [K11662]
  INO80 (ACHE_20490S): chromatin-remodeling ATPase INO80 [K11665; EC 5.6.2.-]
  ARP5 (ACHE_60471A): actin-related protein 5 [K11672]
  ARP8 (ACHE_40610S): actin-related protein 8 [K11673]

The pathway described above: ATP-dependent chromatin remodeling - Aspergillus chevalieri
KEGG pathway ache03082
Class: Genetic Information Processing > Chromosome
